Pathway: Chemical carcinogenesis - DNA adducts - Phascolarctos cinereus (koala)
KEGG pathway pcw05204
Organism: Phascolarctos cinereus (koala) (Eukaryotes > Animals > Mammals > other Metatheria)
Derived from the reference map by orthology, which does not show that the pathway is active here.
Class: Human Diseases > Cancer: overview

It has been estimated that exposure to environmental chemical carcinogens may contribute significantly to the causation of a sizable fraction, perhaps a majority, of human cancers. Human carcinogens act through a variety of genotoxic and non-genotoxic mechanisms. Genotoxic carcinogens can attack biological macromolecules such as DNA and RNA either directly or indirectly through metabolism, resulting in the formation of adducts with these macromolecules. If DNA adducts escape cellular repair mechanisms and persist, they may lead to miscoding, resulting in permanent mutations. Mutations cause an undefined number of cell changes, translated into aberrant protein expression and in changes in cell cycle control.

Genes:
- 110214859: LOW QUALITY PROTEIN: carbonyl reductase [NADPH] 1-like [K00079; EC 1.1.1.184, 1.1.1.189, 1.1.1.197]
- 110214881: carbonyl reductase [NADPH] 1-like [K00079; EC 1.1.1.184, 1.1.1.189, 1.1.1.197]
- 110214882: LOW QUALITY PROTEIN: carbonyl reductase [NADPH] 1-like [K00079; EC 1.1.1.184, 1.1.1.189, 1.1.1.197]
- 110214894: LOW QUALITY PROTEIN: carbonyl reductase [NADPH] 1-like [K00079; EC 1.1.1.184, 1.1.1.189, 1.1.1.197]
- 110212707: LOW QUALITY PROTEIN: arylamine N-acetyltransferase 1-like [K00622; EC 2.3.1.5]
- 110198831: UDP-glucuronosyltransferase 1-6-like isoform X1 [K00699; EC 2.4.1.17]
- 110201908: LOW QUALITY PROTEIN: UDP-glucuronosyltransferase 2A2-like [K00699; EC 2.4.1.17]
- 110204146: UDP-glucuronosyltransferase 2B14-like [K00699; EC 2.4.1.17]
- 110204147: LOW QUALITY PROTEIN: UDP-glucuronosyltransferase 2B14-like [K00699; EC 2.4.1.17]
- 110204150: UDP-glucuronosyltransferase 2B1-like [K00699; EC 2.4.1.17]
- 110204389: LOW QUALITY PROTEIN: UDP-glucuronosyltransferase 1-7-like [K00699; EC 2.4.1.17]
- 110217405: LOW QUALITY PROTEIN: UDP-glucuronosyltransferase 2B17-like [K00699; EC 2.4.1.17]
- 110202533: glutathione S-transferase theta-2-like isoform X1 [K00799; EC 2.5.1.18]
- 110202534: glutathione S-transferase theta-2-like isoform X1 [K00799; EC 2.5.1.18]
- GSTT4 (110202535): glutathione S-transferase theta-4-like isoform X1 [K00799; EC 2.5.1.18]
- 110202536: glutathione S-transferase theta-1-like [K00799; EC 2.5.1.18]
- MGST3 (110202726): microsomal glutathione S-transferase 3 [K00799; EC 2.5.1.18]
- MGST2 (110203623): microsomal glutathione S-transferase 2 [K00799; EC 2.5.1.18]
- GSTO1 (110209476): glutathione S-transferase omega-1 isoform X1 [K00799; EC 2.5.1.18]
- 110209480: glutathione S-transferase omega-1-like [K00799; EC 2.5.1.18]
- 110213516: glutathione S-transferase-like [K00799; EC 2.5.1.18]
- 110213517: glutathione S-transferase-like [K00799; EC 2.5.1.18]
- 110213530: glutathione S-transferase-like isoform X1 [K00799; EC 2.5.1.18]
- 110213538: glutathione S-transferase-like [K00799; EC 2.5.1.18]
- 110213568: glutathione S-transferase-like [K00799; EC 2.5.1.18]
- 110213569: glutathione S-transferase 3-like [K00799; EC 2.5.1.18]
- 110213584: glutathione S-transferase-like [K00799; EC 2.5.1.18]
- MGST1 (110213869): microsomal glutathione S-transferase 1 [K00799; EC 2.5.1.18]
- 110218243: glutathione S-transferase Mu 1-like [K00799; EC 2.5.1.18]
- GSTM3 (110218250): glutathione S-transferase Mu 3 [K00799; EC 2.5.1.18]
- 110221987: aryl sulfotransferase [K01014; EC 2.8.2.1]
- EPHX1 (110205523): LOW QUALITY PROTEIN: epoxide hydrolase 1 [K01253; EC 3.3.2.9]
- HPGDS (110223073): hematopoietic prostaglandin D synthase isoform X1 [K04097; EC 5.3.99.2, 2.5.1.18]
- 110213927: cytochrome P450 1A1 [K07408; EC 1.14.14.1]
- 110213926: LOW QUALITY PROTEIN: cytochrome P450 1A2 [K07409; EC 1.14.14.1]
- CYP1B1 (110201392): cytochrome P450 1B1 isoform X1 [K07410; EC 1.14.14.1]
- 110192769: cytochrome P450 2C19-like isoform X1 [K07413; EC 1.14.14.1]
- 110200600: cytochrome P450 2C23-like isoform X1 [K07413; EC 1.14.14.1]
- 110200601: cytochrome P450 2C23-like [K07413; EC 1.14.14.1]
- 110213986: cytochrome P450 2C23-like [K07413; EC 1.14.14.1]
- 110215468: cytochrome P450 2C19-like isoform X1 [K07413; EC 1.14.14.1]
- CYP2E1 (110214053): cytochrome P450 2E1 [K07415; EC 1.14.14.-]
- 110201906: cytochrome P450 3A24-like isoform X1 [K07424; EC 1.14.14.1]
- 110201912: cytochrome P450 3A24-like [K07424; EC 1.14.14.1]
- 110201914: cytochrome P450 3A4-like isoform X1 [K07424; EC 1.14.14.1]
- 110201917: cytochrome P450 3A9-like [K07424; EC 1.14.14.1]
- 110220147: bile salt sulfotransferase-like isoform X1 [K11822; EC 2.8.2.14]
- 110220161: bile salt sulfotransferase-like [K11822; EC 2.8.2.14]
- PTGS2 (110206875): prostaglandin G/H synthase 2 [K11987; EC 1.14.99.1]
- LOC110216183 (110216183): LOW QUALITY PROTEIN: glutathione S-transferase kappa 1-like [K13299; EC 2.5.1.18]
- GSTK1 (110216224): glutathione S-transferase kappa 1 isoform X1 [K13299; EC 2.5.1.18]
- LOC110216226 (110216226): glutathione S-transferase kappa 1-like isoform X1 [K13299; EC 2.5.1.18]
- HSD11B1 (110222669): corticosteroid 11-beta-dehydrogenase isozyme 1 isoform X1 [K15680; EC 1.1.1.146]
- GSTP1 (110195579): glutathione S-transferase P [K23790; EC 2.5.1.18]
